Polyamine metabolism > cadaverine biosynthesis
Coffea canephora, MapMan bin assignment (PLAZA 5.0)

Identifier: 8.3
Parent bin: Polyamine metabolism
Child terms with annotated genes: Polyamine metabolism > cadaverine biosynthesis > lysine decarboxylase (2)

Polyamine metabolism > cadaverine biosynthesis > lysine decarboxylase (2):
- Cc00_g00420
- Cc00_g00450
